Pantothenate and CoA biosynthesis - Sneathiella marina
KEGG pathway snea00770
Organism: Sneathiella marina (Prokaryotes > Bacteria > Alphaproteobacteria > Sneathiella)
Projected from a reference pathway through KEGG orthologs, so not all of it need apply to this organism.
Class: Metabolism > Metabolism of cofactors and vitamins

Coenzyme A biosynthesis, pantothenate => CoA (module M00120, complete in this genome)
(1) Pantothenate => D-4'-Phosphopantothenate. ATP + Pantothenate <=> ADP + D-4'-Phosphopantothenate (R03018, EC 2.7.1.33). Catalysed by type III pantothenate kinase: NBZ79_10555.
(2) D-4'-Phosphopantothenate => (R)-4'-Phosphopantothenoyl-L-cysteine. CTP + D-4'-Phosphopantothenate + L-Cysteine <=> CMP + Diphosphate + (R)-4'-Phosphopantothenoyl-L-cysteine (R04231, EC 6.3.2.5). Catalysed by phosphopantothenoylcysteine decarboxylase / phosphopantothenate---cysteine ligase: coaBC (NBZ79_19510).
(3) (R)-4'-Phosphopantothenoyl-L-cysteine => Pantetheine 4'-phosphate. (R)-4'-Phosphopantothenoyl-L-cysteine <=> Pantetheine 4'-phosphate + CO2 (R03269, EC 4.1.1.36). Catalysed by phosphopantothenoylcysteine decarboxylase / phosphopantothenate---cysteine ligase: coaBC.
(4) Pantetheine 4'-phosphate <=> Dephospho-CoA. ATP + Pantetheine 4'-phosphate <=> Diphosphate + Dephospho-CoA (R03035, EC 2.7.7.3). Catalysed by pantetheine-phosphate adenylyltransferase: coaD (NBZ79_11785).
(5) Dephospho-CoA => CoA. ATP + Dephospho-CoA <=> ADP + CoA (R00130, EC 2.7.1.24). Catalysed by dephospho-CoA kinase: coaE (NBZ79_00175).

Pyrimidine degradation, uracil => beta-alanine, thymine => 3-aminoisobutanoate (module M00046, complete in this genome)
(1) Uracil <=> 5,6-Dihydrouracil. 5,6-Dihydrouracil + NAD+ <=> Uracil + NADH + H+ (R00977, EC 1.3.1.1). Catalysed by dihydropyrimidine dehydrogenase (NAD+) subunit PreT: NBZ79_09515; dihydropyrimidine dehydrogenase (NAD+) subunit PreA: preA (NBZ79_09520).
(2) 5,6-Dihydrouracil => 3-Ureidopropionate. 5,6-Dihydrouracil + H2O <=> 3-Ureidopropionate (R02269, EC 3.5.2.2). Catalysed by dihydropyrimidinase: hydA (NBZ79_09560).
(3) 3-Ureidopropionate => beta-Alanine. 3-Ureidopropionate + H2O <=> beta-Alanine + CO2 + Ammonia (R00905, EC 3.5.1.6). Catalysed by beta-ureidopropionase: NBZ79_09565; beta-ureidopropionase / N-carbamoyl-L-amino-acid hydrolase: NBZ79_09525, NBZ79_17755.
(4) New starting compound: Thymine => (R)-5,6-Dihydrothymine. (R)-5,6-Dihydrothymine + NAD+ <=> Thymine + NADH + H+ (R11026, EC 1.3.1.1). Catalysed by dihydropyrimidine dehydrogenase (NAD+) subunit PreT: NBZ79_09515; dihydropyrimidine dehydrogenase (NAD+) subunit PreA: preA.
(5) (R)-5,6-Dihydrothymine => (R)-3-Ureidoisobutyrate. (R)-5,6-Dihydrothymine + H2O <=> (R)-3-Ureidoisobutyrate (R03055, EC 3.5.2.2). Catalysed by dihydropyrimidinase: hydA.
(6) (R)-3-Ureidoisobutyrate => (R)-3-Amino-2-methylpropanoate. (R)-3-Ureidoisobutyrate + H2O <=> (R)-3-Amino-2-methylpropanoate + CO2 + Ammonia (R04666, EC 3.5.1.6). Catalysed by beta-ureidopropionase: NBZ79_09565; beta-ureidopropionase / N-carbamoyl-L-amino-acid hydrolase: NBZ79_09525, NBZ79_17755.

Further reactions
  2-Dehydropantoate <=> (R)-Pantoate. (R)-Pantoate + NADP+ <=> 2-Dehydropantoate + NADPH + H+ (R02472, EC 1.1.1.169). Catalysed by 2-dehydropantoate 2-reductase: NBZ79_12085, NBZ79_13460, NBZ79_17450.
  L-Valine <=> 3-Methyl-2-oxobutanoic acid. L-Valine + 2-Oxoglutarate <=> 3-Methyl-2-oxobutanoic acid + L-Glutamate (R01214, EC 2.6.1.42). Catalysed by branched-chain amino acid aminotransferase: NBZ79_03160, NBZ79_05190, NBZ79_16565.
  3-Aminopropanal => beta-Alanine. 3-Aminopropanal + NAD+ + H2O <=> beta-Alanine + NADH + H+ (R00904, EC 1.2.1.3). Catalysed by aldehyde dehydrogenase (NAD+): NBZ79_04980, NBZ79_17440.
  Pantetheine 4'-phosphate <=> Dephospho-CoA. Dephospho-CoA + H2O <=> Pantetheine 4'-phosphate + AMP (R03036, EC 3.6.1.9). Catalysed by nucleoside triphosphate diphosphatase: mazG (NBZ79_10250).
  CoA + Apo-[acyl-carrier protein] => Acyl-carrier protein + Adenosine 3',5'-bisphosphate. CoA + Apo-[acyl-carrier protein] <=> Adenosine 3',5'-bisphosphate + Acyl-carrier protein (R01625, EC 2.7.8.7, 2.7.8.-). Catalysed by holo-[acyl-carrier protein] synthase: acpS (NBZ79_11550); 4'-phosphopantetheinyl transferase: NBZ79_09065.
  Pyruvate => (S)-2-Acetolactate. (S)-2-Acetolactate + CO2 <=> 2 Pyruvate (R00226, EC 2.2.1.6). Catalysed by acetolactate synthase I/II/III large subunit: NBZ79_00710, NBZ79_00740, NBZ79_07340, NBZ79_14050, NBZ79_18930; acetolactate synthase I/III small subunit: ilvN (NBZ79_07345).
  (S)-2-Acetolactate => (R)-2,3-Dihydroxy-3-methylbutanoate. (R)-2,3-Dihydroxy-3-methylbutanoate + NADP+ <=> (S)-2-Acetolactate + NADPH + H+ (R04439, EC 1.1.1.86). Catalysed by ketol-acid reductoisomerase: ilvC (NBZ79_07350).
  (R)-2,3-Dihydroxy-3-methylbutanoate => 3-Methyl-2-oxobutanoic acid. (R)-2,3-Dihydroxy-3-methylbutanoate <=> 3-Methyl-2-oxobutanoic acid + H2O (R04441, EC 4.2.1.9). Catalysed by dihydroxy-acid dehydratase: ilvD (NBZ79_11975).
  Pantetheine => Pantetheine 4'-phosphate. ATP + Pantetheine <=> ADP + Pantetheine 4'-phosphate (R02971, EC 2.7.1.33). Catalysed by type III pantothenate kinase: NBZ79_10555.
  N-((R)-Pantothenoyl)-L-cysteine => (R)-4'-Phosphopantothenoyl-L-cysteine. ATP + N-((R)-Pantothenoyl)-L-cysteine <=> ADP + (R)-4'-Phosphopantothenoyl-L-cysteine (R04391, EC 2.7.1.33). Catalysed by type III pantothenate kinase: NBZ79_10555.

Modules complete in this genome
  Valine/isoleucine biosynthesis, pyruvate => valine / 2-oxobutanoate => isoleucine (M00019)
  Pyrimidine degradation, uracil => beta-alanine, thymine => 3-aminoisobutanoate (M00046)
  Coenzyme A biosynthesis, pantothenate => CoA (M00120)
